Phosphotransferase system (PTS) - Yersinia intermedia
KEGG pathway yin02060
Organism: Yersinia intermedia (Prokaryotes > Bacteria > Enterobacteria > Yersinia)
Projected from a reference pathway through KEGG orthologs, so not all of it need apply to this organism.
Class: Environmental Information Processing > Membrane transport

The phosphoenolpyruvate (PEP)-dependent phosphotransferase system (PTS) is a major mechanism used by bacteria for uptake of carbohydrates, particularly hexoses, hexitols, and disaccharides, where the source of energy is from PEP. The PTS consists of two general components, enzyme I (EI) and histidine phosphocarrier protein (HPr), and of membrane-bound sugar specific permeases (enzymes II). Each enzyme II (EII) complex consists of one or two hydrophobic integral membrane domains (domains C and D) and two hydrophilic domains (domains A and B). EII complexes may exist as distinct proteins or as a single multidomain protein. The PTS catalyzes the uptake of carbohydrates and their conversion into their respective phosphoesters during transport. There are four successive phosphoryl transfers in the PTS. Initial autophosphorylation of EI, using PEP as a substrate, is followed by transfer of the phosphoryl group from EI to HPr. EIIA catalyzes the self-phosphoryl transfer from HPr after which the phosphoryl group is transferred to histidine or cysteine residues of EIIB. The sugar is transported through the membrane-bound EIIC and is phosphorylated by the appropriate sugar-specific EIIB.

## Interactions and regulation (reference wiring, genes placed by orthology)
- ptsI activates ptsH by phosphorylation.
- ptsH activates the complex of crr + ptsG, nagE, the complex of CH53_2499 [malX]/CH53_3956 [malX] + crr, CH53_1137 [scrA], CH53_489 [bglF]/CH53_276 [bglF]/CH53_3952 [bglF], the complex of CH53_465 [ascF] + crr, the complex of treP + crr, the complex of CH53_1387 [murP] + crr, the complex of celB/CH53_1723 [celB]/CH53_3700 [celB] + chbB/CH53_1722 [celA]/CH53_3699 [celA] + chbA/CH53_1726 [celC], mtlA/CH53_3459 [cmtB], the complex of CH53_4355 [manZ] + CH53_4354 [manY] + manX, the complex of CH53_870 [sorM] + CH53_869 [sorA] + sorB + CH53_867 [sorF], the complex of CH53_240 [agaV] + CH53_242 [agaE] + CH53_241 [agaW] + CH53_2357 [agaF]/CH53_243 [agaF], the complex of agaB + CH53_2357 [agaF]/CH53_243 [agaF] + CH53_2358 [agaD] + CH53_2359 [agaC], the complex of srlE + CH53_609 [srlB] + srlA and the complex of CH53_396 [ulaA] + ptsN1 + CH53_395 [ulaB] by phosphorylation.
- The complex of crr + ptsG is linked to D-Glucose 6-phosphate (relation type not given).
- The complex of CH53_4355 [manZ] + CH53_4354 [manY] + manX is linked to D-Mannose 6-phosphate (relation type not given).
- nagE is linked to N-Acetyl-D-glucosamine 6-phosphate (relation type not given).
- The complex of CH53_2499 [malX]/CH53_3956 [malX] + crr is linked to Maltose 6'-phosphate/D-Glucose 6-phosphate (relation type not given).
- The complex of CH53_870 [sorM] + CH53_869 [sorA] + sorB + CH53_867 [sorF] is linked to Sorbose 1-phosphate (relation type not given).
- CH53_489 [bglF]/CH53_276 [bglF]/CH53_3952 [bglF] is linked to Arbutin 6-phosphate/Salicin 6-phosphate (relation type not given).
- CH53_1137 [scrA] is linked to Sucrose 6-phosphate (relation type not given).
- The complex of CH53_465 [ascF] + crr is linked to Arbutin 6-phosphate/Salicin 6-phosphate/6-Phospho-beta-D-glucosyl-(1,4)-D-glucose (relation type not given).
- The complex of agaB + CH53_2357 [agaF]/CH53_243 [agaF] + CH53_2358 [agaD] + CH53_2359 [agaC] is linked to D-Galactosamine 6-phosphate (relation type not given).
- The complex of CH53_240 [agaV] + CH53_242 [agaE] + CH53_241 [agaW] + CH53_2357 [agaF]/CH53_243 [agaF] is linked to N-Acetyl-D-galactosamine 6-phosphate (relation type not given).
- The complex of CH53_1387 [murP] + crr is linked to N-Acetylmuramic acid 6-phosphate (relation type not given).
- The complex of treP + crr is linked to alpha,alpha'-Trehalose 6-phosphate (relation type not given).
- The complex of srlE + CH53_609 [srlB] + srlA is linked to Sorbitol 6-phosphate (relation type not given).
- mtlA/CH53_3459 [cmtB] is linked to D-Mannitol 1-phosphate (relation type not given).
- The complex of CH53_396 [ulaA] + ptsN1 + CH53_395 [ulaB] is linked to L-Ascorbate 6-phosphate (relation type not given).
- The complex of celB/CH53_1723 [celB]/CH53_3700 [celB] + chbB/CH53_1722 [celA]/CH53_3699 [celA] + chbA/CH53_1726 [celC] is linked to N,N'-Diacetylchitobiose 6'-phosphate/6-Phospho-beta-D-glucosyl-(1,4)-D-glucose (relation type not given).
- ptsI activates ptsH/CH53_234 [fruB] by phosphorylation.
- ptsH/CH53_234 [fruB] activates CH53_232 [fruA] by phosphorylation.
- D-Glucose is linked to the complex of crr + ptsG (relation type not given).
- D-Mannose is linked to the complex of CH53_4355 [manZ] + CH53_4354 [manY] + manX (relation type not given).
- pfkB is linked to beta-D-Fructose 1,6-bisphosphate (relation type not given).
- N-Acetyl-D-glucosamine is linked to nagE (relation type not given).
- Maltose/D-Glucose is linked to the complex of CH53_2499 [malX]/CH53_3956 [malX] + crr (relation type not given).
- Sorbose is linked to the complex of CH53_870 [sorM] + CH53_869 [sorA] + sorB + CH53_867 [sorF] (relation type not given).
- ptsP activates ptsO by phosphorylation.
- ptsO activates ptsN by phosphorylation.
- Sucrose is linked to CH53_1137 [scrA] (relation type not given).
- Arbutin/Salicin is linked to CH53_489 [bglF]/CH53_276 [bglF]/CH53_3952 [bglF] (relation type not given).
- Arbutin/Salicin/Cellobiose is linked to the complex of CH53_465 [ascF] + crr (relation type not given).
- N-Acetyl-D-galactosamine is linked to the complex of CH53_240 [agaV] + CH53_242 [agaE] + CH53_241 [agaW] + CH53_2357 [agaF]/CH53_243 [agaF] (relation type not given).
- D-Galactosamine is linked to the complex of agaB + CH53_2357 [agaF]/CH53_243 [agaF] + CH53_2358 [agaD] + CH53_2359 [agaC] (relation type not given).
- Nitrogen is linked to ptsN (relation type not given).
- alpha,alpha-Trehalose is linked to the complex of treP + crr (relation type not given).
- N-Acetylmuramate is linked to the complex of CH53_1387 [murP] + crr (relation type not given).
- D-Sorbitol is linked to the complex of srlE + CH53_609 [srlB] + srlA (relation type not given).
- Mannitol is linked to mtlA/CH53_3459 [cmtB] (relation type not given).
- Ascorbate is linked to the complex of CH53_396 [ulaA] + ptsN1 + CH53_395 [ulaB] (relation type not given).
- Cellobiose/Chitobiose is linked to the complex of celB/CH53_1723 [celB]/CH53_3700 [celB] + chbB/CH53_1722 [celA]/CH53_3699 [celA] + chbA/CH53_1726 [celC] (relation type not given).

## Genes
- ptsI (CH53_526): phosphoenolpyruvate-protein phosphotransferase [K08483; EC 2.7.3.9]
- ptsH (CH53_525): phosphocarrier protein HPr [K02784]
- crr (CH53_527): glucose-specific phosphotransferase enzyme IIA component [K02777; EC 2.7.1.-]
- ptsG (CH53_4424): PTS system glucose-specific EIICB component [K02779; EC 2.7.1.199]
- nagE (CH53_3098): PTS system, N-acetylglucosamine-specific IIBC component [K02804; EC 2.7.1.193]
- CH53_2499: PTS system, maltose and glucose-specific subfamily, IIC component domain protein [K02791; EC 2.7.1.199, 2.7.1.208]
- CH53_3956: PTS system, glucose-like IIB component domain protein [K02791; EC 2.7.1.199, 2.7.1.208]
- CH53_1137: PTS system, sucrose-specific IIBC component [K02810; EC 2.7.1.211]
- CH53_489: PTS system, beta-glucoside-specific IIABC component family protein [K02757; EC 2.7.1.-]
- CH53_276: PTS system, glucose-like IIB component domain protein [K02757; EC 2.7.1.-]
- CH53_3952: PTS system, glucose-like IIB component domain protein [K02757; EC 2.7.1.-]
- CH53_465: PTS system, glucose-like IIB component domain protein [K02753; EC 2.7.1.-]
- CH53_2502: PTS system, alpha-glucoside-specific IIBC component domain protein [K02750; EC 2.7.1.208, 2.7.1.-]
- treP (CH53_2233): PTS system, trehalose-specific IIBC component [K02819; EC 2.7.1.201]
- CH53_1387: phosphotransferase system, EIIC family protein [K11192; EC 2.7.1.192]
- CH53_3459: phosphoenolpyruvate-dependent sugar phosphotransferase system, EIIA 2 family protein [K02798; EC 2.7.1.197]
- mtlA (CH53_1693): PTS system mannitol-specific EIICBA component [K02800; EC 2.7.1.197]
- chbA (CH53_713): N,N'-diacetylchitobiose-specific phosphotransferase enzyme IIA component [K02759; EC 2.7.1.196, 2.7.1.205]
- chbA (CH53_3702): N,N'-diacetylchitobiose-specific phosphotransferase enzyme IIA component [K02759; EC 2.7.1.196, 2.7.1.205]
- CH53_1726: PTS system, Lactose/Cellobiose specific IIA subunit [K02759; EC 2.7.1.196, 2.7.1.205]
- chbB (CH53_716): N,N'-diacetylchitobiose-specific phosphotransferase enzyme IIB component [K02760; EC 2.7.1.196, 2.7.1.205]
- CH53_1722: PTS system, Lactose/Cellobiose specific IIB subunit [K02760; EC 2.7.1.196, 2.7.1.205]
- CH53_3699: PTS system, Lactose/Cellobiose specific IIB subunit [K02760; EC 2.7.1.196, 2.7.1.205]
- celB (CH53_715): PTS system, cellobiose-specific IIC component [K02761]
- CH53_1723: PTS system, lactose/cellobiose IIC component family protein [K02761]
- CH53_3700: PTS system, lactose/cellobiose IIC component family protein [K02761]
- manX (CH53_4353): PTS system mannose-specific EIIAB component [K02794; EC 2.7.1.191]
- CH53_4354: PTS system, mannose/fructose/sorbose, IIC component family protein [K02795]
- CH53_4355: PTS system, mannose/fructose/sorbose, IID component family protein [K02796]
- CH53_867: PTS system, mannose/fructose/sorbose family, IIA component domain protein [K02812; EC 2.7.1.206]
- sorB (CH53_868): sorbose-specific phosphotransferase enzyme IIB component [K02813; EC 2.7.1.206]
- CH53_869: PTS system, mannose/fructose/sorbose, IIC component family protein [K02814]
- CH53_870: PTS system, mannose/fructose/sorbose, IID component family protein [K02815]
- CH53_2357: PTS system fructose IIA component family protein [K02744; EC 2.7.1.-]
- CH53_243: PTS system fructose IIA component family protein [K02744; EC 2.7.1.-]
- CH53_240: PTS system, mannose/fructose/sorbose, IIB component family protein [K02745; EC 2.7.1.-]
- CH53_241: PTS system sorbose-specific iic component family protein [K02746]
- CH53_242: PTS system mannose/fructose/sorbose IID component family protein [K02747]
- agaB (CH53_2360): galactosamine-specific PTS system enzyme IIB component [K10984; EC 2.7.1.-]
- CH53_2359: PTS system sorbose-specific iic component family protein [K10985]
- CH53_2358: PTS system, mannose/fructose/sorbose, IID component family protein [K10986]
- CH53_609: PTS system glucitol/sorbitol-specific IIA component family protein [K02781; EC 2.7.1.198]
- srlE (CH53_608): glucitol/sorbitol-specific phosphotransferase enzyme IIB component [K02782; EC 2.7.1.198]
- srlA (CH53_607): glucitol/sorbitol permease IIC component [K02783]
- ptsN1 (CH53_394): phosphotransferase enzyme II, A component [K02821; EC 2.7.1.194]
- CH53_395: PTS system, Lactose/Cellobiose specific IIB subunit [K02822; EC 2.7.1.194]
- CH53_396: PTS system sugar-specific permease component family protein [K03475]
- CH53_234: phosphocarrier, HPr family protein [K11183; EC 2.7.1.202]
- CH53_232: PTS system, Fru family, IIB component domain protein [K02770; EC 2.7.1.202]
- pfkB (CH53_233): phosphofructokinase [K00882; EC 2.7.1.56]
- ptsP (CH53_2685): phosphoenolpyruvate-protein phosphotransferase [K08484; EC 2.7.3.9]
- ptsO (CH53_2241): phosphocarrier protein NPr [K08485]
- ptsN (CH53_2243): PTS IIA-like nitrogen-regulatory protein PtsN [K02806; EC 2.7.1.-]
